# Lipid metabolism > glycerolipid biosynthesis > phosphatidylethanolamine > mitochondrial phosphatidylserine decarboxylation pathway > phosphatidylserine-transfer-dependent route > UPS2-Mdm35 phospholipid transfer complex > component Mdm35

Organism: Solanum tuberosum
Source: MapMan bin assignment (PLAZA 5.0)

Genes assigned to this bin (1):
- LOC102600930 (uncharacterized protein At4g33100)

Identifier: 5.2.4.3.1.1.2
Parent bin: Lipid metabolism > glycerolipid biosynthesis > phosphatidylethanolamine > mitochondrial phosphatidylserine decarboxylation pathway > phosphatidylserine-transfer-dependent route > UPS2-Mdm35 phospholipid transfer complex
